A KEGG organism pathway
Organism: Candidatus Malacoplasma girerdii (Prokaryotes > Bacteria > Mycoplasmatota > Malacoplasma)
The steps and any description are KEGG's general ones. This genome's genes are matched to them by orthology.
Only part of this genome's gene assignments is listed here.

[Reaction sequence 1 (genes listed for only part of it)]
1) CO2 + D-Ribulose 1,5-bisphosphate => 3-Phospho-D-glycerate. Reaction R00024.
2) 3-Phospho-D-glycerate => 3-Phospho-D-glyceroyl phosphate. ATP + 3-Phospho-D-glycerate <=> ADP + 3-Phospho-D-glyceroyl phosphate (R01512, EC 2.7.2.3). Catalysed by phosphoglycerate kinase: pgk (MGM1_2530).
3) 3-Phospho-D-glyceroyl phosphate => D-Glyceraldehyde 3-phosphate. D-Glyceraldehyde 3-phosphate + Orthophosphate + NAD+ <=> 3-Phospho-D-glyceroyl phosphate + NADH + H+ (R01061, EC 1.2.1.12). Catalysed by glyceraldehyde 3-phosphate dehydrogenase (phosphorylating): gap (MGM1_2540).
4) D-Glyceraldehyde 3-phosphate <=> Glycerone phosphate (R01015, EC 5.3.1.1). Catalysed by triosephosphate isomerase (TIM): tpiA (MGM1_3100).
5) D-Glyceraldehyde 3-phosphate + Glycerone phosphate => D-Fructose 1,6-bisphosphate. D-Fructose 1,6-bisphosphate <=> Glycerone phosphate + D-Glyceraldehyde 3-phosphate (R01068, EC 4.1.2.13). Catalysed by fructose-bisphosphate aldolase, class II: fba (MGM1_3240).
6) D-Fructose 1,6-bisphosphate => D-Fructose 6-phosphate. Reaction R00762.
7) D-Fructose 6-phosphate + D-Glyceraldehyde 3-phosphate <=> D-Erythrose 4-phosphate + D-Xylulose 5-phosphate (R01067, EC 2.2.1.1). Catalysed by transketolase: tkt (MGM1_1830).
8) D-Erythrose 4-phosphate + Glycerone phosphate => Sedoheptulose 1,7-bisphosphate. Sedoheptulose 1,7-bisphosphate <=> Glycerone phosphate + D-Erythrose 4-phosphate (R01829, EC 4.1.2.13). Catalysed by fructose-bisphosphate aldolase, class II: fba.
9) From the product of step 7: D-Erythrose 4-phosphate + D-Fructose 6-phosphate => Sedoheptulose 7-phosphate + D-Glyceraldehyde 3-phosphate. Reaction R08575.
10) From the product of step 8: Sedoheptulose 1,7-bisphosphate => Sedoheptulose 7-phosphate. Reaction R01845.
11) Sedoheptulose 7-phosphate + D-Glyceraldehyde 3-phosphate <=> D-Ribose 5-phosphate + D-Xylulose 5-phosphate (R01641, EC 2.2.1.1). Catalysed by transketolase: tkt.
12) D-Ribose 5-phosphate => D-Ribulose 5-phosphate. Reaction R01056.
13) From the product of step 11: D-Xylulose 5-phosphate => D-Ribulose 5-phosphate. D-Ribulose 5-phosphate <=> D-Xylulose 5-phosphate (R01529, EC 5.1.3.1). Catalysed by ribulose-phosphate 3-epimerase: rpe (MGM1_0690).
14) D-Ribulose 5-phosphate => D-Ribulose 1,5-bisphosphate. Reaction R01523.

This pathway is Carbon fixation in photosynthetic organisms - Candidatus Malacoplasma girerdii.
KEGG pathway mgj00710
Class: Metabolism > Energy metabolism
